One subsystem of Path2Models BMID000000142631, a genome-scale metabolic model of Candidatus Kinetoplastibacterium blastocrithidii (ex Strigomonas culicis): 17 reactions and 10 genes.
The model assigns no subsystems; reactions are grouped by the KEGG pathway of their KEGG reaction, so a group may be only a fragment of its pathway. Arrows are two-way because the pipeline did not curate directions.

- NH4(+) + 2-oxobutanoate <=> L-threonine zwitterion in the intracellular. L-threonine ammonia-lyase (2-oxobutanoate-forming) (EC 4.3.1.19), encoded by CKBE_00062 or CKBE_00247. KEGG R00996.
- H2O + citraconate(2-) <=> D-erythro-3-methylmalate(2-) in the intracellular. R03898 (EC 4.2.1.35), encoded by CKBE_00345 or CKBE_00346. KEGG R03898.
- NADH(2-) + CO(2) + 2-oxobutanoate <=> D-erythro-3-methylmalate(2-) + NAD(+) in the intracellular. (2R,3S)-3-methylmalate:NAD+ oxidoreductase (EC 1.1.1.85, 1.1.1.n5), encoded by CKBE_00347. KEGG R00994.
- H(+) + NADH(2-) + (2S)-2-isopropyl-3-oxosuccinate(2-) <=> NAD(+) + (2R,3S)-3-isopropylmalate(2-) in the intracellular. 3-Isopropylmalate:NAD+ oxidoreductase (EC 1.1.1.85), encoded by CKBE_00347. KEGG R04426.
- (2R,3S)-3-isopropylmalate(2-) <=> 2-isopropylmaleate(2-) + H2O in the intracellular. 3-Isopropylmalate hydro-lyase (EC 4.2.1.33), encoded by CKBE_00345 or CKBE_00346. KEGG R04001.
- (2S)-2-isopropylmalate(2-) <=> 2-isopropylmaleate(2-) + H2O in the intracellular. 2-Isopropylmalate hydro-lyase (EC 4.2.1.33), encoded by CKBE_00345 or CKBE_00346. KEGG R03968.
- 3-hydroxy-3-methyl-2-oxobutanoate <=> 2-acetyllactate in the intracellular. 2-Acetolactate methylmutase (EC 1.1.1.86, 5.4.99.3), encoded by CKBE_00625. KEGG R03052, R05071.
- H(+) + 2 pyruvate <=> CO(2) + 2-acetyllactate in the intracellular. pyruvate:pyruvate acetaldehydetransferase (decarboxylating) (EC 2.2.1.6, 4.1.3.18), encoded by CKBE_00626 or CKBE_00627. KEGG R00006, R00226.
- H(+) + 2-oxobutanoate + pyruvate <=> (S)-2-hydroxy-2-ethyl-3-oxobutanoate + CO(2) in the intracellular. pyruvate:2-oxobutanoate acetaldehydetransferase (decarboxylating) (EC 2.2.1.6, 4.1.3.18), encoded by CKBE_00626 or CKBE_00627. KEGG R08648.
- (S)-2-hydroxy-2-ethyl-3-oxobutanoate <=> (R)-3-hydroxy-3-methyl-2-oxopentanoate in the intracellular. (S)-2-Aceto-2-hydroxybutanoate:NADP+ oxidoreductase (isomerizing) (EC 1.1.1.86, 5.4.99.3), encoded by CKBE_00625. KEGG R05069.
- H(+) + (R)-3-hydroxy-3-methyl-2-oxopentanoate + NADPH <=> (2R,3R)-2,3-dihydroxy-3-methylpentanoate + NADP(+) in the intracellular. (R)-2,3-Dihydroxy-3-methylpentanoate:NADP+ oxidoreductase (isomerizing) (EC 1.1.1.86), encoded by CKBE_00625. KEGG R05068.
- H2O + (S)-3-methyl-2-oxovalerate <=> (2R,3R)-2,3-dihydroxy-3-methylpentanoate in the intracellular. (R)-2,3-Dihydroxy-3-methylpentanoate hydro-lyase (EC 4.2.1.9), encoded by CKBE_00243. KEGG R05070.
- H(+) + 3-hydroxy-3-methyl-2-oxobutanoate + NADPH <=> NADP(+) + 2,3-dihydroxy-3-methylbutanoate in the intracellular. (R)-2,3-Dihydroxy-3-methylbutanoate:NADP+ oxidoreductase (isomerizing) (EC 1.1.1.86), encoded by CKBE_00625. KEGG R04440.
- 2,3-dihydroxy-3-methylbutanoate <=> H2O + 3-methyl-2-oxobutanoate in the intracellular. 2,3-Dihydroxy-3-methylbutanoate hydro-lyase (EC 4.2.1.9), encoded by CKBE_00243. KEGG R01209, R04441.
- H2O + acetyl-CoA(4-) + 3-methyl-2-oxobutanoate <=> H(+) + CoA + (2S)-2-isopropylmalate(2-) in the intracellular. acetyl-CoA:3-methyl-2-oxobutanoate C-acetyltransferase (thioester-hydrolysing, carboxymethyl-forming) (EC 2.3.3.13, 4.1.3.12), encoded by CKBE_00175. KEGG R01213.
- H(+) + (2S)-2-isopropyl-3-oxosuccinate(2-) <=> CO(2) + 4-methyl-2-oxopentanoate in the intracellular. R01652 (EC 1.1.1.85), encoded by CKBE_00347. KEGG R01652.
- H2O + citraconate(2-) <=> D-citramalate(2-) in the intracellular. (R)-2-Methylmalate hydro-lyase (EC 4.2.1.35), encoded by CKBE_00345 or CKBE_00346. KEGG R03896.

Genes: CKBE_00062, CKBE_00247, CKBE_00345, CKBE_00346, CKBE_00347, CKBE_00625, CKBE_00175, CKBE_00243, CKBE_00626, CKBE_00627

Subsystem: Valine, leucine and isoleucine biosynthesis